A KEGG organism pathway
Organism: Thermocaproicibacter melissae (Prokaryotes > Bacteria > Clostridia > Thermocaproicibacter)
Genes are placed on KEGG's reference pathway by orthology. The organism may not use every step.

## Genes
* NOG13_09415: Ku protein [K10979]
* ligD (NOG13_09420): DNA ligase D [K01971; EC 6.5.1.1]

Name of this pathway: Non-homologous end-joining - Thermocaproicibacter melissae
KEGG pathway tmel03450
Class: Genetic Information Processing > Replication and repair
